# Glyoxylate and dicarboxylate metabolism - Desemzia incerta
KEGG pathway dinc00630
Organism: Desemzia incerta (Prokaryotes > Bacteria > Bacilli > Desemzia)
The steps and any description are KEGG's general ones. This genome's genes are matched to them by orthology.
Class: Metabolism > Carbohydrate metabolism

[Reactions]
- Acetyl-CoA => Acetoacetyl-CoA. 2 Acetyl-CoA <=> CoA + Acetoacetyl-CoA (R00238, EC 2.3.1.9). Catalysed by acetyl-CoA C-acetyltransferase: QNK01_02120, QNK01_05740.
- Glycine => L-Serine. 5,10-Methylenetetrahydrofolate + Glycine + H2O <=> Tetrahydrofolate + L-Serine (R00945, EC 2.1.2.1). Catalysed by glycine hydroxymethyltransferase: glyA (QNK01_00195).
- Hydroxypyruvate => D-Glycerate. D-Glycerate + NAD+ <=> Hydroxypyruvate + NADH + H+ (R01388, EC 1.1.1.29). Catalysed by glycerate dehydrogenase: QNK01_11300.
- Glycine => Ammonia. Glycine + Tetrahydrofolate + NAD+ <=> 5,10-Methylenetetrahydrofolate + Ammonia + CO2 + NADH + H+ (R01221, EC 1.4.1.27). Catalysed by glycine cleavage system P protein (glycine dehydrogenase) subunit 1: gcvPA (QNK01_06955); glycine cleavage system P protein (glycine dehydrogenase) subunit 2: gcvPB (QNK01_06960); dihydrolipoyl dehydrogenase: lpdA (QNK01_06110), lpdA (QNK01_08420); glycine cleavage system T protein (aminomethyltransferase): gcvT (QNK01_06945); glycine cleavage system H protein: QNK01_06420, gcvH (QNK01_06950).
- Glycolate <=> Glyoxylate. Glycolate + NAD+ <=> Glyoxylate + NADH + H+ (R00717, EC 1.1.1.29). Catalysed by glycerate dehydrogenase: QNK01_11300.
- L-Glutamate => L-Glutamine. ATP + L-Glutamate + Ammonia <=> ADP + Orthophosphate + L-Glutamine (R00253, EC 6.3.1.2). Catalysed by glutamine synthetase: glnA (QNK01_10150), glnA (QNK01_10160).
- D-Glycerate => 2-Phospho-D-glycerate. D-Glycerate + ATP <=> 2-Phospho-D-glycerate + ADP (R08572, EC 2.7.1.165). Catalysed by glycerate 2-kinase: QNK01_04780.
- 4-Hydroxy-2-oxoglutarate <=> Pyruvate + Glyoxylate (R00470, EC 4.1.3.42). Catalysed by 2-dehydro-3-deoxyphosphogluconate aldolase / (4S)-4-hydroxy-2-oxoglutarate aldolase: QNK01_04510.

[Modules complete in this genome]
- Glycine cleavage system (M00621)
